# Nucleotide metabolism > purines > salvage pathway > adenine phosphoribosyltransferase (APT)

Organism: Spirodela polyrhiza
Source: MapMan bin assignment (MapMan store resource 545)

Genes assigned to this bin (5):
- spipo1g0085700
- spipo13g0000300
- spipo10g0051400
- spipo2g0097700
- spipo10g0052600

Identifier: 6.1.3.1
Parent bin: Nucleotide metabolism > purines > salvage pathway
